EMBL GEMs Bacillus tuaregi Marseille P2489: Methylglyoxal Metabolism
Organism: Bacillus tuaregi Marseille P2489
4 reactions and 6 genes.
The model file names no subsystems; reactions are grouped by the subsystem or pathway that their identifiers have in BiGG, VMH, KEGG or MetaCyc, so a group may be only a fragment of its pathway.

1. Methylglyoxal synthase (MGSA), EC 4.2.3.3
   Dihydroxyacetone phosphate => Methylglyoxal + Phosphate  (cytosol)
   Genes: WP_071395571.1 or WP_071396330.1 (can also be spontaneous)

2. Aldose reductase (methylglyoxal) (ALR2), EC 1.1.1.-
   H+ + Methylglyoxal + NADPH => Acetol + NADP+  (cytosol)
   Genes: WP_071392972.1 or WP_071394578.1

3. Lactoylglutathione lyase (LGTHL), EC 4.4.1.5
   Reduced glutathione + Methylglyoxal => (R)-S-Lactoylglutathione  (cytosol)
   Genes: WP_071393368.1

4. Hydroxyacylglutathione hydrolase (GLYOX), EC 3.1.2.6
   H2O + (R)-S-Lactoylglutathione => Reduced glutathione + H+ + D-Lactate  (cytosol)
   Genes: WP_071395744.1